7,8-dihydroneopterin triphosphate biosynthesis in Streptococcus ictaluri 707-05

Class: Cofactor biosynthesis. Proteins placed by automatic annotation (unreviewed entries).

Sub-pathway: 7,8-dihydroneopterin triphosphate from GTP
Step 1 of 1: GTP cyclohydrolase I (EC 3.5.4.16). Genes: folE (STRIC_1347, G5K3H8)
  GTP + H2O = 7,8-dihydroneopterin 3'-triphosphate + formate + H(+) [RHEA:17473]
